# Photosynthesis > photophosphorylation > chlororespiration > NADH dehydrogenase-like (NDH) complex > lumen subcomplex L

Organism: Marchantia polymorpha
Source: MapMan bin assignment (MapMan store resource 538)

Photosynthesis > photophosphorylation > chlororespiration > NADH dehydrogenase-like (NDH) complex > lumen subcomplex L > component PnsL5 (1):
mapoly0111s0026

Identifier: 1.1.8.1.4
Parent bin: Photosynthesis > photophosphorylation > chlororespiration > NADH dehydrogenase-like (NDH) complex
Child terms with annotated genes: Photosynthesis > photophosphorylation > chlororespiration > NADH dehydrogenase-like (NDH) complex > lumen subcomplex L > component PnsL5 (1)
